1914243.6 (emmamglass/ProbioticsAndWomensHealth): One carbon pool by folate
Organism: Citrobacter europaeus
14 reactions and 16 genes.
The model file names no subsystems; reactions are grouped by the subsystem or pathway that their identifiers have in BiGG, VMH, KEGG or MetaCyc, so a group may be only a fragment of its pathway.
The model names genes by KEGG entries, such as cbra:A6J81_21510. These are probably homologs, not this organism's own genes.

1. 5-Formyltetrahydrofolate Cyclo-Ligase, EC 6.3.3.2
   5-Formyltetrahydrofolate + ATP → 5-10-Methenyltetrahydrofolate + ADP + Phosphate  (cytosol)
   Genes: cbra:A6J81_21510 or thep:DYI95_002260 or lpil:LIP_0154

2. Methenyltetrahydrofolate Cyclohydrolase, EC 3.5.4.9
   10-Formyltetrahydrofolate + H+ ⇌ H2O + 5-10-Methenyltetrahydrofolate  (cytosol)
   Genes: cfd:CFNIH1_12790

3. Methylenetetrahydrofolate Dehydrogenase (Nadp+), EC 1.5.1.5
   NADPH + 5-10-Methenyltetrahydrofolate ⇌ NADP + 5-10-Methylenetetrahydrofolate  (cytosol)
   Genes: cfd:CFNIH1_12790

4. 5-Methyltetrahydrofolate:Nad+ Oxidoreductase, EC 1.5.1.20
   NADH + H+ + 5-10-Methylenetetrahydrofolate ⇌ NAD + 5-Methyltetrahydrofolate  (cytosol)
   Genes: cbra:A6J81_15990

5. 5,10-methylenetetrahydrofolate reductase (FADH)-(NADP), EC 1.5.1.20
   NADPH + H+ + 5-10-Methylenetetrahydrofolate ⇌ NADP + 5-Methyltetrahydrofolate  (cytosol)
   Genes: cbra:A6J81_15990

6. N2-Formyl-N1-(5-phospho-D-ribosyl)glycinamide formyltransferase, EC 2.1.2.2
   N-Formyl-GAR + 2 H+ + Tetrahydrofolate ⇌ GAR + H2O + 5-10-Methenyltetrahydrofolate  (cytosol)
   Genes: cbra:A6J81_01850 or cbra:A6J81_23895

7. 10-Formyltetrahydrofolate:L-methionyl-tRNA N-formyltransferase, EC 2.1.2.9
   L-Methionyl-tRNA + 10-Formyltetrahydrofolate ⇌ N-Formylmethionyl-tRNA + H+ + Tetrahydrofolate  (cytosol)
   Genes: tmr:Tmar_0918 or para:BTO02_28405 or srb:P148_SR1C001G0826 or cbra:A6J81_19415

8. 5,6,7,8-Tetrahydrofolate:Nadp+ Oxidoreductase, EC 1.5.1.3
   2 NADPH + Folate + 2 H+ ⇌ 2 NADP + Tetrahydrofolate  (cytosol)
   Genes: cfd:CFNIH1_09955 or this:HZT40_08735

9. 5,6,7,8-tetrahydrofolate:NADP+ oxidoreductase, EC 1.5.1.3
   NADP + Tetrahydrofolate ⇌ NADPH + H+ + Dihydrofolate  (cytosol)
   Genes: cfd:CFNIH1_09955 or this:HZT40_08735 or cbra:A6J81_03765

10. Dihydrofolate:NAD+ oxidoreductase, EC 1.5.1.3
   Dihydrofolate + NAD ⇌ NADH + H+ + Folate  (cytosol)
   Genes: cfd:CFNIH1_09955 or this:HZT40_08735

11. 5,6,7,8-Tetrahydrofolate:NAD+ oxidoreductase, EC 1.5.1.3
   2 NAD + Tetrahydrofolate ⇌ 2 NADH + 2 H+ + Folate  (cytosol)
   Genes: cfd:CFNIH1_09955 or this:HZT40_08735

12. Dihydrofolate:NADP+ oxidoreductase, EC 1.5.1.3
   NADP + Dihydrofolate ⇌ NADPH + H+ + Folate  (cytosol)
   Genes: cfd:CFNIH1_09955 or this:HZT40_08735

13. 5,6,7,8-Tetrahydrofolate:NAD+ oxidoreductase, EC 1.5.1.3
   NADH + H+ + Dihydrofolate ⇌ NAD + Tetrahydrofolate  (cytosol)
   Genes: cfd:CFNIH1_09955 or this:HZT40_08735 or cbra:A6J81_03765

14. RXN-6321, EC 2.1.2.10
   H+ + 5-Formyltetrahydrofolate → H2O + 5-10-Methenyltetrahydrofolate  (cytosol)
   Genes: mym:A176_000558 or cbra:A6J81_21550

Genes: cfd:CFNIH1_09955, this:HZT40_08735, cbra:A6J81_03765, cbra:A6J81_21510, thep:DYI95_002260, lpil:LIP_0154, cfd:CFNIH1_12790, cbra:A6J81_01850, cbra:A6J81_23895, tmr:Tmar_0918, para:BTO02_28405, srb:P148_SR1C001G0826, cbra:A6J81_19415, cbra:A6J81_15990, mym:A176_000558, cbra:A6J81_21550